L-ascorbate biosynthesis in Oryza sativa Japonica Group

Class: Cofactor biosynthesis. Proteins placed by automatic annotation (unreviewed entries).

Member: L-gulonolactone oxidase (EC 1.1.3.8). Genes: Os02g0124400 (Q0E4D6), Os03g0563100 (Q10I64), Os08g0114300 (Q6YXT5), Os08g0519100 (Q7EZA6), Os01g0687800 (Q8S9W7)
  L-gulono-1,4-lactone + O2 = L-ascorbate + H2O2 + H(+) [RHEA:32363]
Other members. Genes: B7E8D6, B7EYF5, B7F2E3, Os02g0124599 (A0A0P0VE50)
